Pathway: Galactose metabolism - Aminobacter niigataensis
KEGG pathway anj00052
Organism: Aminobacter niigataensis (Prokaryotes > Bacteria > Alphaproteobacteria > Aminobacter)
Derived from the reference map by orthology, which does not show that the pathway is active here.
Class: Metabolism > Carbohydrate metabolism

[Galactonate degradation, De Ley-Doudoroff pathway, galactonate => glycerate-3P (module M00552, complete in this genome)]
Step 1: D-Galactonate => 2-Dehydro-3-deoxy-D-galactonate. D-Galactonate <=> 2-Dehydro-3-deoxy-D-galactonate + H2O (R03033, EC 4.2.1.6). Catalysed by galactonate dehydratase: AMD1_2383, dgoD (AMD1_PA0044).
Step 2: 2-Dehydro-3-deoxy-D-galactonate => 2-Dehydro-3-deoxy-6-phospho-D-galactonate. ATP + 2-Dehydro-3-deoxy-D-galactonate <=> ADP + 2-Dehydro-3-deoxy-6-phospho-D-galactonate (R03387, EC 2.7.1.58). Catalysed by 2-dehydro-3-deoxygalactonokinase: dgoK (AMD1_0741), dgoK (AMD1_4185).
Step 3: 2-Dehydro-3-deoxy-6-phospho-D-galactonate => D-Glyceraldehyde 3-phosphate. 2-Dehydro-3-deoxy-6-phospho-D-galactonate <=> Pyruvate + D-Glyceraldehyde 3-phosphate (R01064, EC 4.1.2.21). Catalysed by 2-dehydro-3-deoxyphosphogalactonate aldolase: dgoA (AMD1_0740), dgoA (AMD1_4186).
Step 4: D-Glyceraldehyde 3-phosphate => 3-Phospho-D-glyceroyl phosphate. D-Glyceraldehyde 3-phosphate + Orthophosphate + NAD+ <=> 3-Phospho-D-glyceroyl phosphate + NADH + H+ (R01061, EC 1.2.1.12). Catalysed by glyceraldehyde 3-phosphate dehydrogenase (phosphorylating): epd (AMD1_1520).
Step 5: 3-Phospho-D-glyceroyl phosphate => 3-Phospho-D-glycerate. ATP + 3-Phospho-D-glycerate <=> ADP + 3-Phospho-D-glyceroyl phosphate (R01512, EC 2.7.2.3). Catalysed by phosphoglycerate kinase: pgk (AMD1_1517).

[Galactose degradation, Leloir pathway, galactose => alpha-D-glucose-1P (module M00632, partly present)]
Step 1: D-Galactose <=> alpha-D-Galactose (R10619, EC 5.1.3.3). Catalysed by aldose 1-epimerase: AMD1_2126, galM (AMD1_PA0039).
Step 2: alpha-D-Galactose => alpha-D-Galactose 1-phosphate. Reaction R01092. No gene is listed for this step.
Step 3: alpha-D-Galactose 1-phosphate + UDP-glucose <=> UDP-alpha-D-galactose + D-Glucose 1-phosphate. Reaction R00955. No gene is listed for this step.
Step 4: UDP-alpha-D-galactose <=> UDP-glucose. UDP-glucose <=> UDP-alpha-D-galactose (R00291, EC 5.1.3.2). Catalysed by UDP-glucose 4-epimerase: exoB (AMD1_2186), exoB (AMD1_4827).

[Further reactions]
  Galactitol => D-Tagatose. Galactitol + NAD+ <=> D-Tagatose + NADH + H+ (R02928, EC 1.1.1.16). Catalysed by galactitol 2-dehydrogenase / sorbitol dehydrogenase: polS (AMD1_0189).
  D-Tagatose 6-phosphate <=> D-Tagatose 1,6-bisphosphate. D-Tagatose 6-phosphate + ATP <=> D-Tagatose 1,6-bisphosphate + ADP (R03236, EC 2.7.1.11). Catalysed by ATP-dependent phosphofructokinase / diphosphate-dependent phosphofructokinase: pfp (AMD1_1877).
  D-Galactose => D-Galactono-1,4-lactone. D-Galactose + NAD+ <=> D-Galactono-1,4-lactone + NADH + H+ (R01094, EC 1.1.1.48). Catalysed by galactose dehydrogenase: galD (AMD1_0742).
  D-Galactose => D-Galactono-1,4-lactone. D-Galactose + NADP+ <=> D-Galactono-1,4-lactone + NADPH + H+ (R01097, EC 1.1.1.120, 1.1.1.48). Catalysed by galactose dehydrogenase: galD.
  alpha-D-Glucose <=> alpha-D-Glucose 6-phosphate. ATP + alpha-D-Glucose <=> ADP + alpha-D-Glucose 6-phosphate (R01786, EC 2.7.1.2). Catalysed by glucokinase: glk (AMD1_0725).
  Sucrose => D-Glucose + D-Fructose. Sucrose + H2O <=> D-Fructose + D-Glucose (R00801, EC 3.2.1.20). Catalysed by alpha-glucosidase: aglA (AMD1_0285), aglA (AMD1_4444).
  D-Glucose 1-phosphate <=> UDP-glucose. UTP + D-Glucose 1-phosphate <=> Diphosphate + UDP-glucose (R00289, EC 2.7.7.9). Catalysed by UTP--glucose-1-phosphate uridylyltransferase: exoN (AMD1_2021), exoN (AMD1_2198).
  D-Glucose 1-phosphate <=> alpha-D-Glucose 6-phosphate (R00959, EC 5.4.2.2). Catalysed by phosphoglucomutase: pgm (AMD1_4446); phosphomannomutase / phosphoglucomutase: AMD1_4436.

[Modules complete in this genome]
  Galactonate degradation, De Ley-Doudoroff pathway, galactonate => glycerate-3P (M00552)
